Organism: Homo sapiens

Components:
- PRIMPOL (DNA-directed primase/polymerase protein, UniProt Q96LW4)
- TWNK (Twinkle mtDNA helicase, UniProt Q96RR1)

hu.MAP: huMAP3_04058.1
Evidence: machine learning method evidence used in automatic assertion (ECO:0008004)

Complex: Predicted complex PRIMPOL-TWNK
Complex Portal accession: CPX-25551